Protein biosynthesis > translation initiation > Pre-Initiation Complex (PIC) module > eIF2 Met-tRNA binding factor activity > eIF2-GTP hydrolysis activating factor (eIF5)
Zea mays, MapMan bin assignment (PLAZA 5.0)

Identifier: 17.4.1.2.2
Parent bin: Protein biosynthesis > translation initiation > Pre-Initiation Complex (PIC) module > eIF2 Met-tRNA binding factor activity

Genes assigned to this bin (2):
- LOC100382117 (uncharacterized LOC100382117)
- LOC542450 (Eukaryotic initiation factor-5)
